# Cysteine and methionine metabolism - Leifsonia sp. PS1209
KEGG pathway leif00270
Organism: Leifsonia sp. PS1209 (Prokaryotes > Bacteria > Actinomycetota > Leifsonia)
Genes are placed on KEGG's reference pathway by orthology. The organism may not use every step.
Class: Metabolism > Amino acid metabolism

Cysteine and methionine are sulfur-containing amino acids. Cysteine is synthesized from serine through different pathways in different organism groups. In bacteria and plants, cysteine is converted from serine (via acetylserine) by transfer of hydrogen sulfide. In animals, methionine-derived homocysteine is used as sulfur source and its condensation product with serine (cystathionine) is converted to cysteine. Cysteine is metabolized to pyruvate in multiple routes. Methionine is an essential amino acid, which animals cannot synthesize. In bacteria and plants, methionine is synthesized from aspartate. S-Adenosylmethionine (SAM), synthesized from methionine and ATP, is a methyl group donor in many important transfer reactions including DNA methylation for regulation of gene expression. SAM may also be used to regenerate methionine in the methionine salvage pathway.

Methionine biosynthesis, aspartate => homoserine => methionine (module M00017, complete in this genome):
1) L-Aspartate => 4-Phospho-L-aspartate. ATP + L-Aspartate <=> ADP + 4-Phospho-L-aspartate (R00480, EC 2.7.2.4). Catalysed by aspartate kinase: HF024_04455.
2) 4-Phospho-L-aspartate => L-Aspartate 4-semialdehyde. L-Aspartate 4-semialdehyde + Orthophosphate + NADP+ <=> 4-Phospho-L-aspartate + NADPH + H+ (R02291, EC 1.2.1.11). Catalysed by aspartate-semialdehyde dehydrogenase: HF024_04460.
3) L-Aspartate 4-semialdehyde <=> L-Homoserine. L-Homoserine + NAD+ <=> L-Aspartate 4-semialdehyde + NADH + H+ (R01773, EC 1.1.1.3). Catalysed by homoserine dehydrogenase: HF024_06540. Alternatively: L-Homoserine + NADP+ <=> L-Aspartate 4-semialdehyde + NADPH + H+ (R01775, EC 1.1.1.3). Catalysed by homoserine dehydrogenase: HF024_06540.
4) L-Homoserine <=> O-Succinyl-L-homoserine. Succinyl-CoA + L-Homoserine <=> CoA + O-Succinyl-L-homoserine (R01777, EC 2.3.1.46). Catalysed by homoserine O-acetyltransferase/O-succinyltransferase: HF024_05570.
5) O-Succinyl-L-homoserine => L-Cystathionine. O-Succinyl-L-homoserine + L-Cysteine <=> L-Cystathionine + Succinate (R03260, EC 2.5.1.48). Catalysed by cystathionine gamma-synthase: HF024_03755.
6) From the product of step 3: L-Homoserine => O-Phospho-L-homoserine. ATP + L-Homoserine <=> ADP + O-Phospho-L-homoserine (R01771, EC 2.7.1.39). Catalysed by homoserine kinase: HF024_06550.
7) O-Phospho-L-homoserine => L-Cystathionine. Reaction R13363. No gene is listed for this step.
8) L-Cystathionine => L-Homocysteine. L-Cystathionine + H2O <=> L-Homocysteine + Ammonia + Pyruvate (R01286, EC 4.4.1.13). Catalysed by cysteine-S-conjugate beta-lyase: HF024_13860, HF024_14660.
9) L-Homocysteine => L-Methionine. 5-Methyltetrahydropteroyltri-L-glutamate + L-Homocysteine <=> Tetrahydropteroyltri-L-glutamate + L-Methionine (R04405, EC 2.1.1.14). Catalysed by 5-methyltetrahydropteroyltriglutamate--homocysteine methyltransferase: metE (HF024_11975).

Methionine degradation (module M00035, complete in this genome):
1) L-Methionine => S-Adenosyl-L-methionine. Orthophosphate + Diphosphate + S-Adenosyl-L-methionine <=> ATP + L-Methionine + H2O (R00177, EC 2.5.1.6). Catalysed by S-adenosylmethionine synthetase: HF024_10745.
2) S-Adenosyl-L-methionine => S-Adenosyl-L-homocysteine. S-Adenosyl-L-methionine + DNA cytosine <=> S-Adenosyl-L-homocysteine + 5-Methylcytosine in DNA (R04858, EC 2.1.1.37). Catalysed by DNA (cytosine-5)-methyltransferase 1: HF024_13425.
3) S-Adenosyl-L-homocysteine => L-Homocysteine. S-Adenosyl-L-homocysteine + H2O <=> Adenosine + L-Homocysteine (R00192, EC 3.13.2.1). Catalysed by adenosylhomocysteinase: HF024_05255.
4) L-Serine + L-Homocysteine => L-Cystathionine. L-Serine + L-Homocysteine <=> L-Cystathionine + H2O (R01290, EC 4.2.1.22). Catalysed by cystathionine beta-synthase: HF024_03750, HF024_13135.

Cysteine biosynthesis, serine => cysteine (module M00021, complete in this genome):
1) L-Serine <=> O-Acetyl-L-serine. L-Serine + Acetyl-CoA <=> O-Acetyl-L-serine + CoA (R00586, EC 2.3.1.30). Catalysed by serine O-acetyltransferase: cysE (HF024_06565).
2) O-Acetyl-L-serine + Hydrogen sulfide => L-Cysteine. O-Acetyl-L-serine + Hydrogen sulfide <=> L-Cysteine + Acetate (R00897, EC 2.5.1.47). Catalysed by cysteine synthase: cysK (HF024_06570).

Further reactions:
  5'-Methylthioadenosine => S-Methyl-5-thio-D-ribose 1-phosphate. 5'-Methylthioadenosine + Orthophosphate <=> Adenine + S-Methyl-5-thio-D-ribose 1-phosphate (R01402, EC 2.4.2.28). Catalysed by 5'-methylthioadenosine phosphorylase: HF024_19140.
  Methanethiol => L-Methionine. O-Acetyl-L-homoserine + Methanethiol <=> L-Methionine + Acetate (R00651, EC 2.5.1.49). Catalysed by O-acetylhomoserine (thiol)-lyase: HF024_05585, HF024_12945, HF024_13865.
  L-Homoserine => O-Acetyl-L-homoserine. Acetyl-CoA + L-Homoserine <=> CoA + O-Acetyl-L-homoserine (R01776, EC 2.3.1.31). Catalysed by homoserine O-acetyltransferase/O-succinyltransferase: HF024_05570.
  O-Acetyl-L-homoserine => L-Homocysteine. O-Acetyl-L-homoserine + Hydrogen sulfide <=> L-Homocysteine + Acetate (R01287, EC 2.5.1.49). Catalysed by O-acetylhomoserine (thiol)-lyase: HF024_05585, HF024_12945, HF024_13865.
  O-Acetyl-L-homoserine => L-Homocysteine. O-Acetyl-L-homoserine + Thiosulfate + Thioredoxin + H+ <=> L-Homocysteine + Sulfite + Thioredoxin disulfide + Acetate (R02026). Catalysed by cystathionine gamma-synthase: HF024_03755; O-acetylhomoserine (thiol)-lyase: HF024_05585, HF024_12945, HF024_13865.
  O-Acetyl-L-homoserine => L-Cystathionine. O-Acetyl-L-homoserine + L-Cysteine <=> L-Cystathionine + Acetate (R03217, EC 2.5.1.48). Catalysed by cystathionine gamma-synthase: HF024_03755.
  O-Succinyl-L-homoserine => 2-Oxobutanoate. O-Succinyl-L-homoserine + H2O <=> 2-Oxobutanoate + Succinate + Ammonia (R00999, EC 2.5.1.48). Catalysed by cystathionine gamma-synthase: HF024_03755.
  2-Oxobutanoate <=> (S)-2-Aminobutanoate. (S)-2-Aminobutanoate + 2-Oxoglutarate <=> 2-Oxobutanoate + L-Glutamate (R10991, EC 2.6.1.42). Catalysed by branched-chain amino acid aminotransferase: HF024_08085.
  O-Succinyl-L-homoserine => L-Homocysteine. O-Succinyl-L-homoserine + Hydrogen sulfide <=> L-Homocysteine + Succinate (R01288, EC 2.5.1.48). Catalysed by cystathionine gamma-synthase: HF024_03755.
  L-Cysteine <=> Pyruvate. L-Cysteine + H2O <=> Hydrogen sulfide + Pyruvate + Ammonia (R00782, EC 4.4.1.13). Catalysed by cysteine-S-conjugate beta-lyase: HF024_13860, HF024_14660.
  3-Sulfino-L-alanine => 3-Sulfinylpyruvate. 3-Sulfino-L-alanine + 2-Oxoglutarate <=> 3-Sulfinylpyruvate + L-Glutamate (R02619, EC 2.6.1.1). Catalysed by aspartate aminotransferase: HF024_03545.
  Mercaptopyruvate => Pyruvate. Mercaptopyruvate + Thioredoxin <=> Hydrogen sulfide + Pyruvate + Thioredoxin disulfide (R03105, EC 2.8.1.2). Catalysed by thiosulfate/3-mercaptopyruvate sulfurtransferase: HF024_11040, HF024_12990, HF024_13140.
  L-Cysteine <=> Mercaptopyruvate. L-Cysteine + 2-Oxoglutarate <=> Mercaptopyruvate + Glutamate (R00896, EC 2.6.1.1). Catalysed by aspartate aminotransferase: HF024_03545.
  L-Cysteate <=> 3-Sulfopyruvate. L-Cysteate + 2-Oxoglutarate <=> 3-Sulfopyruvate + L-Glutamate (R02433, EC 2.6.1.1). Catalysed by aspartate aminotransferase: HF024_03545.
  L-Cystine => Thiocysteine. L-Cystine + H2O <=> Pyruvate + Ammonia + Thiocysteine (R02408, EC 4.4.1.13). Catalysed by cysteine-S-conjugate beta-lyase: HF024_13860, HF024_14660.
  L-Serine => Dehydroalanine. L-Serine <=> Dehydroalanine + H2O (R00590, EC 4.3.1.17). Catalysed by L-serine dehydratase: HF024_12985.
  O-Phospho-L-serine <=> 3-Phosphonooxypyruvate. O-Phospho-L-serine + 2-Oxoglutarate <=> 3-Phosphonooxypyruvate + L-Glutamate (R04173, EC 2.6.1.52). Catalysed by phosphoserine aminotransferase: HF024_13550.
  3-Phosphonooxypyruvate <=> 3-Phospho-D-glycerate. 3-Phospho-D-glycerate + NAD+ <=> 3-Phosphonooxypyruvate + NADH + H+ (R01513, EC 1.1.1.95). Catalysed by D-3-phosphoglycerate dehydrogenase / 2-oxoglutarate reductase: HF024_03335, HF024_08055.
  O-Phospho-L-serine => L-Cysteine. O-Phospho-L-serine + Hydrogen sulfide <=> L-Cysteine + Orthophosphate (R07274, EC 2.5.1.47). Catalysed by cysteine synthase: cysK.
  (2R)-3-Sulfolactate <=> 3-Sulfopyruvate. (2R)-3-Sulfolactate + NAD+ <=> 3-Sulfopyruvate + NADH + H+ (R07136, EC 1.1.1.37). Catalysed by malate dehydrogenase: HF024_16600.

Compounds on the reference map, across all species:
S-Adenosyl-L-methionine; S-Adenosyl-L-homocysteine; Pyruvate; L-Alanine; L-Aspartate; Glutathione; Sulfate; L-Serine; L-Methionine; Sulfite; L-Cysteine; 2-Oxobutanoate; L-Homocysteine; 5'-Methylthioadenosine; 3-Phospho-D-glycerate; L-Homoserine; Hydrogen sulfide; Methanethiol; L-Aspartate 4-semialdehyde; L-Cystine; L-Cysteate; 3-Sulfino-L-alanine; D-Cysteine; Mercaptopyruvate; O-Acetyl-L-serine; O-Phospho-L-serine; O-Acetyl-L-homoserine; O-Succinyl-L-homoserine; S-Adenosylmethioninamine; 4-Methylthio-2-oxobutanoic acid; 1-Aminocyclopropane-1-carboxylate; L-Homocystine; Thiocysteine; Dehydroalanine; L-Cystathionine; (S)-2-Aminobutanoate; L-Methionine S-oxide; 4-Phospho-L-aspartate; 5-Methylthio-D-ribose; N-Formylmethionine; 3-Phosphonooxypyruvate; S-Inosyl-L-homocysteine; S-Ribosyl-L-homocysteine; S-Methyl-5-thio-D-ribose 1-phosphate; S-Methyl-5-thio-D-ribulose 1-phosphate; Nicotianamine; Aminoacyl-L-methionine; S-Glutathionyl-L-cysteine; 3-Sulfinylpyruvate; 3-Sulfopyruvate; 3-Mercaptolactate; S-Sulfo-L-cysteine; Ethylene; 3-(Methylthio)propanoate; Sulfur dioxide; 1-Deoxy-D-xylulose 5-phosphate; HSO3-; (S)-3-Sulfolactate; (2R)-3-Sulfolactate; 1,2-Dihydroxy-5-(methylthio)pent-1-en-3-one; 2,3-Diketo-5-methylthiopentyl-1-phosphate; 2-Hydroxy-3-keto-5-methylthiopentenyl-1-phosphate; N-Acyl-L-homoserine lactone; 5'-S-Methyl-5'-thioinosine; gamma-L-Glutamyl-L-2-aminobutyrate; Ophthalmate; S-Methyl-1-thio-D-xylulose 5-phosphate

Modules complete in this genome:
  Cysteine biosynthesis, serine => cysteine (M00021)
  Methionine degradation (M00035)
  Methionine biosynthesis, aspartate => homoserine => methionine (M00017)

Related pathways:
  Glycolysis / Gluconeogenesis; Alanine, aspartate and glutamate metabolism; Glycine, serine and threonine metabolism; Valine, leucine and isoleucine biosynthesis; Taurine and hypotaurine metabolism; Glutathione metabolism; Pyruvate metabolism; Propanoate metabolism; Pantothenate and CoA biosynthesis; Terpenoid backbone biosynthesis; Sulfur metabolism
